PpGpp biosynthesis in Planococcus rifietoensis

Class: Purine metabolism. Proteins placed by automatic annotation (unreviewed entries).

Sub-pathway: ppGpp from GTP
Step 1 of 2: GTP diphosphokinase (EC 2.7.6.5). Genes: AUC31_02905 (A0A0U2XBU8)
  GTP + ATP = guanosine 3'-diphosphate 5'-triphosphate + AMP [RHEA:22088]

Not placed at a step:
Other members. Genes: AUC31_16450 (A0A0U2XIE3), AUC31_17450 (A0A0U2YZA3)
